MapMan bin: Protein modification > N-linked glycosylation
Species: Chondrus crispus
Database: MapMan bin assignment (Mercator4 X4, Ensembl Plants 39)
Identifier: 18.1
Parent bin: Protein modification
Child terms with annotated genes: Protein modification > N-linked glycosylation > DPMS dolichol-phosphate-mannose synthase complex (1); Protein modification > N-linked glycosylation > dolichol-phosphate-linked oligosaccharide precursor assembly (12); Protein modification > N-linked glycosylation > oligosaccharyl transferase (OST) complex (3); Protein modification > N-linked glycosylation > complex N-glycan maturation (6)

Protein modification > N-linked glycosylation > DPMS dolichol-phosphate-mannose synthase complex (1):
- CHC_T00009153001 (probable dolichyl-phosphate mannosyltransferase)

Protein modification > N-linked glycosylation > dolichol-phosphate-linked oligosaccharide precursor assembly (12):
- CHC_T00000791001 (hypothetical protein)
- CHC_T00004836001 (hypothetical protein)
- CHC_T00006131001 (hypothetical protein)
- CHC_T00006227001 (hypothetical protein)
- CHC_T00007099001 (hypothetical protein)
- CHC_T00007237001 (hypothetical protein)
- CHC_T00008978001 (Chitobiosyldiphosphodolichol beta-mannosyltransferase, family GT33)
- CHC_T00009193001 (Dolichyl-P-Man:Man(7)GlcNAc(2)-PP-dolichyl-alpha-1,6-mannosyltransferase, family GT22)
- CHC_T00009283001 (Alpha-1,2-glucosyltransferase, family GT59)
- CHC_T00009383001 (dolichyl pyrophosphate Glc1Man9GlcNAc2 alpha-1, 3-glucosyltransferase, family GT57)
- CHC_T00009519001 (Dolichyl-P-Man:Man(5)GlcNAc(2)-PP-dolichyl mannosyltransferase, family GT58)
- CHC_T00010015001 (Dolichyl pyrophosphate Man9GlcNAc2 alpha-1, 3-glucosyltransferase, family GT57)

Protein modification > N-linked glycosylation > oligosaccharyl transferase (OST) complex (3):
CHC_T00001157001 CHC_T00009034001 CHC_T00010072001

Protein modification > N-linked glycosylation > complex N-glycan maturation (6):
CHC_T00000021001, CHC_T00004649001, CHC_T00008497001, CHC_T00008757001, CHC_T00009095001, CHC_T00009379001
